Hippo signaling pathway - multiple species - Gymnodraco acuticeps
KEGG pathway gacu04392
Organism: Gymnodraco acuticeps (Eukaryotes > Animals > Fishes > other Teleostei)
The steps and any description are KEGG's general ones. This genome's genes are matched to them by orthology.
Class: Environmental Information Processing > Signal transduction

## Interactions and regulation (reference wiring, genes placed by orthology)
Key: -> activation, -| inhibition, => induced expression, =| repressed expression, --- binding, -+- dissociation, ..> indirect effect, -/- lost interaction, ... state change.
117536219 [DCHS1_2] -> the complex of wwc1 + nf2b/nf2a + frmd6/zgc:172136/117543066 [FRMD1] (indirect effect)
rassf1/117548043 [RASSF1] -> stk3
stk3 -> lats1/lats2; mob1a/117561486 [MOB1] (phosphorylation)
lats1/lats2 -| yap1/117536160 [YAP1] (phosphorylation)
rassf6 -| stk3
csnk1e/117536873 [CSNK1E] -> the complex of wwc1 + nf2b/nf2a + frmd6/zgc:172136/117543066 [FRMD1] (indirect effect)
wwc1 -> the complex of sav1 + stk3 (indirect effect)
rassf4a/rassf2b -| stk3
ajuba group (ajuba, limd1a, 117533390 [AJUBA], 117535124 [AJUBA]) -| sav1; lats1/lats2
yap1/117536160 [YAP1] --- tead1a group (tead1a, tead1b, tead3b, tead3a, 117547832 [TEAD])
117536219 [DCHS1_2] -> the complex of wwc1 + nf2b/nf2a (indirect effect)
csnk1e/117536873 [CSNK1E] -> the complex of wwc1 + nf2b/nf2a (indirect effect)
wwc1 -> the complex of sav1 + stk3 (indirect effect)
lats1/lats2 -| yap1/117536160 [YAP1]
pak1 -> tead1a group (indirect effect)

## Genes
pak1 (117560688): serine/threonine-protein kinase PAK 1 [K04409; EC 2.7.11.1]
stk3 (117536162): serine/threonine kinase 3 [K04412]
mob1a (117561050): MOB kinase activator 1 [K06685]
117561486: MOB kinase activator 1 [K06685]
lats1 (117534873): serine/threonine-protein kinase LATS1/2 [K08791; EC 2.7.11.1]
lats2 (117536545): serine/threonine-protein kinase LATS1/2 [K08791; EC 2.7.11.1]
csnk1e (117535821): LOW QUALITY PROTEIN: casein kinase I [K08960; EC 2.7.11.1]
117536873: casein kinase 1, epsilon [K08960; EC 2.7.11.1]
tead1a (117532974): LOW QUALITY PROTEIN: transcriptional enhancer factor TEF-1a [K09448]
tead1b (117533296): transcriptional enhancer factor TEF-1 isoform X1 [K09448]
tead3b (117539501): TEA domain family member 3 b isoform X1 [K09448]
tead3a (117541914): transcriptional enhancer factor TEF-5 isoform X1 [K09448]
117547832: transcriptional enhancer factor TEF-3-like isoform X1 [K09448]
117548043: Ras association domain-containing protein 1 [K09850]
rassf1 (117548063): Ras association domain-containing protein 1 [K09850]
rassf4a (117536817): Ras association domain-containing protein 2/4 [K09851]
rassf2b (117561322): Ras association domain-containing protein 2/4 [K09851]
rassf6 (117554911): Ras association domain-containing protein 6 [K09854]
117536219: protocadherin-16-like [K16507]
117533390: LIM domain-containing protein [K16682]
117535124: LIM domain-containing protein [K16682]
ajuba (117539240): LIM domain-containing protein [K16682]
limd1a (117553736): LIM domain-containing protein [K16682]
nf2b (117540164): neurofibromin 2b (merlin) [K16684]
nf2a (117552072): neurofibromin 2a (merlin) isoform X1 [K16684]
wwc1 (117550622): protein KIBRA [K16685]
sav1 (117558003): scaffold protein salvador [K16686]
117536160: transcriptional coactivator YAP1 [K16687]
yap1 (117562022): transcriptional coactivator YAP1 [K16687]
zgc:172136 (117536869): FERM domain-containing protein 1 [K16821]
117543066: FERM domain-containing protein 1 [K16821]
frmd6 (117553282): FERM domain-containing protein 6 [K16822]
